Organism: Ceratophyllum demersum
Source: MapMan bin assignment (PLAZA 5.0)

Genes assigned to this bin (12):
CDE01G0723, CDE02G1907, CDE02G2058, CDE02G3248, CDE04G1422, CDE05G1390, CDE05G1623, CDE05G2594, CDE07G1532, CDE08G0988, CDE09G1101, CDE12G0699

MapMan bin: Protein modification > phosphorylation > CMGC protein kinase superfamily > CDK protein kinase families > protein kinase (CDK9)
Identifier: 18.4.3.1.8
Parent bin: Protein modification > phosphorylation > CMGC protein kinase superfamily > CDK protein kinase families
